Organism: Gossypium raimondii

Inferred computationally, by protein orthology, from the curated rice pathway; names of forms and residue numbers follow that pathway's proteins.

Steps in order:

Step 1. glutathione peroxidase
Reaction: H2O2 + 2 GSH → GSSG + 2 H2O
Location: cytosol
Catalysed by: Glutathione peroxidase., glutathione peroxidase activity (EC 1.11.1.9)
Where:
  GSH = glutathionate(1-)
  GSSG = glutathione disulfide(2-)
  Glutathione peroxidase. = any of Homologues of glutathione peroxidase domain containing protein (LOC_OS03G24380.1), LOC105775182, Homologues of glutathione peroxidase domain containing protein (LOC_OS04G46960.1), Homologues of glutathione peroxidase (LOC_OS11G18170.1)
  Homologues of glutathione peroxidase domain containing protein (LOC_OS03G24380.1) = any of LOC105792254, LOC105790752
  Homologues of glutathione peroxidase domain containing protein (LOC_OS04G46960.1) = any of LOC105765222, LOC105765215, LOC105792214
  Homologues of glutathione peroxidase (LOC_OS11G18170.1) = any of LOC105790802, LOC105799994
Next: step 2

Step 2. Glutathione-disulfide reductase
Reaction: GSSG + NADPH + H+ → 2 GSH + NADP+
Location: cytosol
Catalysed by: Glutathione-disulfide reductase., glutathione-disulfide reductase (NADPH) activity (EC 1.8.1.7)
Where:
  Glutathione-disulfide reductase. = any of Homologues of glutathione-disulfide reductase (LOC_OS02G56850.1), LOC105803157
  Homologues of glutathione-disulfide reductase (LOC_OS02G56850.1) = any of LOC105777495, LOC105794071
Next: step 1

Participating genes (11): LOC105765215, LOC105765222, LOC105775182, LOC105777495, LOC105790752, LOC105790802, LOC105792214, LOC105792254, LOC105794071, LOC105799994, LOC105803157

Pathway: Glutathione redox reactions I
Plant Reactome R-GRA-1119437

Parent pathway: Cofactor biosyntheses